Homologous recombination - Nocardioides dokdonensis
KEGG pathway ndk03440
Organism: Nocardioides dokdonensis (Prokaryotes > Bacteria > Actinomycetota > Nocardioides)
Derived from the reference map by orthology, which does not show that the pathway is active here.
Class: Genetic Information Processing > Replication and repair

Homologous recombination (HR) is essential for the accurate repair of DNA double-strand breaks (DSBs), potentially lethal lesions. HR takes place in the late S-G2 phase of the cell cycle and involves the generation of a single-stranded region of DNA, followed by strand invasion, formation of a Holliday junction, DNA synthesis using the intact strand as a template, branch migration and resolution. It is investigated that RecA/Rad51 family proteins play a central role. The breast cancer susceptibility protein Brca2 and the RecQ helicase BLM (Bloom syndrome mutated) are tumor suppressors that maintain genome integrity, at least in part, through HR.

Genes
ssb2 (I601_1241): Single-stranded DNA-binding protein 2 [K03111]
I601_3070: Single-stranded DNA-binding protein [K03111]
ssb1 (I601_2358): Single-stranded DNA-binding protein 1 [K03111]
ssb (I601_4133): Single-stranded DNA-binding protein [K03111]
recF (I601_1276): DNA replication and repair protein RecF [K03629]
recO (I601_3769): DNA repair protein RecO [K03584]
recR (I601_1528): Recombination protein RecR [K06187]
I601_2922: DNA recombination protein RecA [K03553]
polA_2 (I601_3667): DNA polymerase I [K02335; EC 2.7.7.7]
ruvA (I601_2969): Holliday junction ATP-dependent DNA helicase RuvA [K03550]
ruvB (I601_2970): Holliday junction ATP-dependent DNA helicase RuvB [K03551; EC 5.6.2.4]
ruvC (I601_2968): Crossover junction endodeoxyribonuclease RuvC [K01159; EC 3.1.21.10]
recG (I601_2509): ATP-dependent DNA helicase RecG [K03655; EC 5.6.2.4]
recB (I601_1467): RecBCD enzyme subunit RecB [K03582; EC 3.1.11.5]
recC (I601_1466): RecBCD enzyme subunit RecC [K03583; EC 3.1.11.5]
recD (I601_1468): RecBCD enzyme subunit RecD [K03581; EC 3.1.11.5]
dnaE (I601_2745): DNA polymerase III subunit alpha [K02337; EC 2.7.7.7]
dnaN (I601_1274): DNA polymerase III subunit beta [K02338; EC 2.7.7.7]
dnaX_1 (I601_1526): DNA polymerase III subunit tau [K02343; EC 2.7.7.7]
I601_3828: hypothetical protein [K02340; EC 2.7.7.7]
dnaX_2 (I601_1585): DNA polymerase III subunit tau [K02341; EC 2.7.7.7]
uvrC_1 (I601_2662): UvrABC system protein C [K02342; EC 2.7.7.7]
priA_2 (I601_3027): Primosomal protein N' [K04066; EC 5.6.2.4]
